One subsystem of 1241978.5 (emmamglass/ProbioticsAndWomensHealth), a genome-scale metabolic model of Chryseobacterium bernardetii: 24 reactions and 34 genes.
The model file names no subsystems; reactions are grouped by the subsystem or pathway that their identifiers have in BiGG, VMH, KEGG or MetaCyc, so a group may be only a fragment of its pathway.
Gene identifiers with a prefix, such as cben:EG339_08930, appear to be sequence matches in KEGG and can belong to other species.

- Mg + Protoporphyrin + H2O + ATP ⇌ Phosphate + Mg-protoporphyrin IX + ADP + 3 H+ in the cytosol. Magnesium-protoporphyrin IX chelatase (EC 6.6.1.1), encoded by cben:EG339_08930 or mka:MK0192 or paut:Pdca_14000 or tjr:TherJR_0222.
- L-Glutamate1-semialdehyde ⇌ 5-Aminolevulinate in the cytosol. (S)-4-Amino-5-oxopentanoate 4,5-aminomutase (EC 5.4.3.8), encoded by mshg:MSG_04342 or ncn:BZZ01_15460 or cben:EG339_23415.
- 2 5-Aminolevulinate → Porphobilinogen + 2 H2O + H+ in the cytosol. 5-Aminolevulinate hydro-lyase(adding 5-aminolevulinate and (EC 4.2.1.24), encoded by cben:EG339_24125.
- H2O + 4 Porphobilinogen → 4 NH3 + Hydroxymethylbilane in the cytosol. (4-[2-carboxyethyl]-3-[carboxymethyl]pyrrol-2-yl)methyltransferase (hydrolysing) (EC 2.5.1.61, 4.3.1.8), encoded by cben:EG339_06400.
- Hydroxymethylbilane ⇌ UroporphyrinogenIII + H2O in the cytosol. Hydroxymethylbilane hydro-lyase(cyclizing) (EC 4.2.1.75), encoded by cben:EG339_06850 or cben:EG339_06395.
- 2 S-Adenosyl-L-methionine + UroporphyrinogenIII ⇌ 2 S-Adenosyl-homocysteine + H+ + Precorrin 2 in the cytosol. Uroporphyrinogen Methyltransferase (EC 2.1.1.107), encoded by cben:EG339_18375.
- Cobalt-precorrin 5B + S-Adenosyl-L-methionine ⇌ Cobalt-precorrin 6 + S-Adenosyl-homocysteine + H+ in the cytosol. S-Adenosyl-L-Methionine:Cobalt-Precorrin-5B (C1)-Methyltransferase (EC 2.1.1.195), encoded by fpa:FPR_29210 or pth:PTH_0951 or fpr:FP2_02770.
- Precorrin 3B + S-Adenosyl-L-methionine ⇌ Precorrin 4 + S-Adenosyl-homocysteine + 2 H+ in the cytosol. S-Adenosyl-L-methionine:precorrin-3B C17-methyltransferase (EC 2.1.1.131), encoded by fva:FV113G1_14560.
- Cobalt-precorrin 3 + S-Adenosyl-L-methionine ⇌ Cobalt-precorrin 4 + S-Adenosyl-homocysteine + H+ in the cytosol. precorrin-3B C17-methyltransferase (EC 2.1.1.131), encoded by fva:FV113G1_14560.
- Precorrin 6B + 2 S-Adenosyl-L-methionine ⇌ Precorrin 8 + CO2 + 2 S-Adenosyl-homocysteine + 2 H+ in the cytosol. S-Adenosyl-L-Methionine:1-Precorrin-6Y C5,15-Methyltransferase (C-12-Decarboxylating) (EC 2.1.1.132), encoded by hao:PCC7418_1940.
- Precorrin 2 + NAD ⇌ Sirohydrochlorin + NADH + 2 H+ in the cytosol. S-Adenosyl-L-methionine:uroporphyrin-III C-methyltransferase (EC 1.3.1.76), encoded by cben:EG339_18375 or blck:DM815_01390.
- Fe2+ + Sirohydrochlorin ⇌ Siroheme + 2 H+ in the cytosol. Sirohydrochlorin Ferrochelatase (EC 4.99.1.4), encoded by cben:EG339_18375 or blck:DM815_01390.
- Co2+ + Sirohydrochlorin ⇌ Cobalt-precorrin 2 + 2 H+ in the cytosol. Anaerobic Cobalt Chelatase (EC 4.99.1.3), encoded by kal:KALB_1452.
- 4 H+ + UroporphyrinogenIII → CoproporphyrinogenIII + 4 CO2 in the cytosol. Uroporphyrinogen Iii Decarboxylase (EC 4.1.1.37), encoded by cben:EG339_06390.
- 2 S-Adenosyl-L-methionine + CoproporphyrinogenIII ⇌ ProtoporphyrinogenIX + 2 5'-Deoxyadenosine + 2 CO2 + 2 L-Methionine in the cytosol. Coproporphyrinogen-Iii:S-Adenosyl-L-Methionine Oxidoreductase(Decarboxylating) (EC 1.3.98.3, 1.3.99.22), encoded by cben:EG339_09105 or cben:EG339_14755 or csr:Cspa_c34350.
- UroporphyrinogenI + 4 H+ → CoproporphyrinogenI + 4 CO2 in the cytosol. RXN-10642 (EC 4.1.1.37), encoded by cben:EG339_06390.
- Dimethylbenzimidazole + Nicotinate ribonucleotide ⇌ H+ + Niacin + alpha-Ribazole 5'-phosphate in the cytosol. CobT (EC 2.4.2.21), encoded by bpl:BURPS1106A_1037 or cben:EG339_13185 or haxi:HAALTHF_42550n.
- alpha-Ribazole 5'-phosphate + H2O → alpha-Ribazole + Phosphate in the cytosol. alpha-ribazole 5-phosphate phosphatase (EC 3.1.3.73), encoded by cben:EG339_13195 or tli:Tlie_0146.
- Adenosylcobinamide-GDP + alpha-Ribazole ⇌ Calomide + H+ + GMP in the cytosol. Cobs (EC 2.7.8.26), encoded by cben:EG339_13190.
- Cbl + ATP ⇌ Calomide + Triphosphate in the cytosol. Atp:Cob(I)Alamin Co-Beta-Adenosyltransferase (EC 2.5.1.17), encoded by cben:EG339_24085.
- Cobinamide + ATP ⇌ Adenosyl cobinamide + Triphosphate in the cytosol. ATP:cobinamide Cobeta-adenosyltransferase (EC 2.5.1.17), encoded by cben:EG339_24085.
- Cob(I)yrinate diamide + ATP ⇌ Adenosyl cobyrinate diamide + Triphosphate in the cytosol. ATP:cob(I)yrinic acid-a,c-diamide Cobeta-adenosyltransferase (EC 2.5.1.17), encoded by cben:EG339_24085.
- Protoporphyrin + Fe2+ ⇌ Heme + 2 H+ in the cytosol. FCLT (EC 4.99.1.1), encoded by cben:EG339_00890 or cben:EG339_19940.
- O2 + 4 H+ + 4 Fe2+ ⇌ 4 fe3 + 2 H2O in the cytosol. Ferroxidase, Iron Ii:Oxygen Oxidoreductase (EC 1.16.3.1), encoded by saci:Sinac_7157 or dvn:HQ394_11640.

Subsystem: Porphyrin and chlorophyll metabolism